One subsystem of 1217696.3 (emmamglass/ProbioticsAndWomensHealth), a genome-scale metabolic model of Acinetobacter colistiniresistens: 9 reactions and 15 genes.
The model file names no subsystems; reactions are grouped by the subsystem or pathway that their identifiers have in BiGG, VMH, KEGG or MetaCyc, so a group may be only a fragment of its pathway.
The model names genes by KEGG entries, such as ads:FPL17_17110. These are probably homologs, not this organism's own genes.

1. geranoyl-CoA:carbon-dioxide ligase (ADP-forming), EC 6.4.1.5
   Geranoyl-CoA + ATP + H2CO3 -> Isohexenyl-glutaconyl-CoA + ADP + Phosphate + H+  (cytosol)
   Genes: ads:FPL17_17110 or ads:FPL17_17125

2. 3-(4-Methylpent-3-en-1-yl)-pent-2-enedioyl-CoA hydro-lyase, EC 4.2.1.57
   3-Hydroxy-3-(4-methylpent-3-en-1-yl)glutaryl-CoA <-> Isohexenyl-glutaconyl-CoA + H2O  (cytosol)
   Genes: ads:FPL17_17120

3. 3-hydroxy-5-methylhex-4-enoyl-CoA hydro-lyase, EC 4.2.1.-, 4.2.1.17
   (2E)-5-Methylhexa-2,4-dienoyl-CoA + H2O <-> 3-Hydroxy-5-methylhex-4-enoyl-CoA  (cytosol)
   Genes: ahl:AHTJS_03190 or acal:BUM88_06205 or ads:FPL17_12680 or pspg:AK823_06965 or ads:FPL17_09735

4. 3-hydroxy-5-methylhex-4-enoyl-CoA:NAD+ oxidoreductase, EC 1.1.1.35
   3-Hydroxy-5-methylhex-4-enoyl-CoA + NAD <-> 5-Methyl-3-oxo-4-hexenoyl-CoA + NADH + H+  (cytosol)
   Genes: ahl:AHTJS_03190 or ads:FPL17_12680

5. 3-methylcrotonyl-CoA:acetyl-CoA C-acyltransferase, EC 2.3.1.-, 2.3.1.16
   CoA + 5-Methyl-3-oxo-4-hexenoyl-CoA <-> Acetyl-CoA + Dimethylacryloyl-CoA  (cytosol)
   Genes: ads:FPL17_09070 or ajn:BVL33_15890 or ads:FPL17_05945 or ads:FPL17_12685

6. 7-methyl-3-oxo-6-octenoyl-CoA:acetyl-CoA C-acyltransferase, EC 2.3.1.-, 2.3.1.16
   7-Methyl-3-oxo-6-octenoyl-CoA + CoA <-> 5-Methylhex-4-enoyl-CoA + Acetyl-CoA  (cytosol)
   Genes: ads:FPL17_09070 or ajn:BVL33_15890 or ads:FPL17_05945 or ads:FPL17_12685

7. rxn07876, EC 1.2.1.-
   (R)-(+)-Citronellal + H2O + NAD <-> Citronellate + NADH + 2 H+  (cytosol)
   Genes: ads:FPL17_02910 or ads:FPL17_17105

8. rxn07885, EC 1.2.1.-
   (S)-(-)-Citronellal + H2O + NAD <-> NADH + 2 H+ + Citronellate  (cytosol)
   Genes: ads:FPL17_02910 or ads:FPL17_17105

9. citronellyl-CoA ligase, EC 6.2.1.-
   ATP + CoA + Citronellate -> Citronellyl-CoA + PPi + AMP + H+  (cytosol)
   Genes: ads:FPL17_12195

Subsystem: Geraniol degradation